Pyruvate fermentation in Serratia ficaria

Class: Fermentation. Proteins placed by automatic annotation (unreviewed entries).

Sub-pathway: formate from pyruvate
Step 1 of 1: formate C-acetyltransferase (EC 2.3.1.54). Genes: pflB (SAMEA4384070_01741, A0A240BTH0)
  formate + acetyl-CoA = pyruvate + CoA [RHEA:11844]
